Sesquiterpenoid and triterpenoid biosynthesis - Halobellus limi
KEGG pathway hlm00909
Organism: Halobellus limi (Prokaryotes > Archaea > Methanobacteriota > Halobellus)
Derived from the reference map by orthology, which does not show that the pathway is active here.
Class: Metabolism > Metabolism of terpenoids and polyketides

Sesquiterpenoids (C15 terpenoids) are a group of terpenoids consisting of three isoprene units. They are derive from farnesyl diphosphate (FPP) and can be cyclized to produce various skeletal structures. Sesquiterpenoid biosynthesis begins with the loss of diphosphate from FPP under the action of sesquiterpene synthesis enzymes, generating an allylic cation that is highly susceptible to intramolecular attacks. Cyclization of the farnesyl cation may take place onto either of the remaining double bonds with the result that 6-, 10-, or 11-membered rings may be formed. Many sesquiterpenoids have been isolated from plants, fungi, marine organisms, and Streptomyces species. This map shows a few examples of acyclic and cyclic sesquiterpenoids.

## Reactions
trans,trans-Farnesyl diphosphate => Presqualene diphosphate. 2 trans,trans-Farnesyl diphosphate <=> Diphosphate + Presqualene diphosphate (R00702, EC 2.5.1.21). Catalysed by farnesyl-diphosphate farnesyltransferase: DV707_10300.
Presqualene diphosphate => Squalene. Presqualene diphosphate + NADPH + H+ <=> Diphosphate + Squalene + NADP+ (R02872, EC 2.5.1.21). Catalysed by farnesyl-diphosphate farnesyltransferase: DV707_10300.
